# Cationic antimicrobial peptide (CAMP) resistance - Octadecabacter sp. SW4
KEGG pathway oct01503
Organism: Octadecabacter sp. SW4 (Prokaryotes > Bacteria > Alphaproteobacteria > Octadecabacter)
Derived from the reference map by orthology, which does not show that the pathway is active here.
Class: Human Diseases > Drug resistance: antimicrobial

## Interactions and regulation (reference wiring, genes placed by orthology)
  FTO60_15300 [prtC]/FTO60_11495 [prtC]/FTO60_05810 [prtC] inhibits LL-37.
  FTO60_14335 [acrA] binds FTO60_17400 [tolC]/FTO60_11635 [tolC].
  lpxA activates KDO2-lipid A.

## Genes
  FTO60_15300: hypothetical protein [K01406; EC 3.4.24.40]
  FTO60_11495: calcium-binding protein [K01406; EC 3.4.24.40]
  FTO60_05810: hypothetical protein [K01406; EC 3.4.24.40]
  FTO60_08740: N-acetylmuramoyl-L-alanine amidase [K01448; EC 3.5.1.28]
  FTO60_04995: Do family serine endopeptidase [K04771; EC 3.4.21.107]
  FTO60_14335: HlyD family efflux transporter periplasmic adaptor subunit [K03585]
  FTO60_17400: hypothetical protein [K12340]
  FTO60_11635: TolC family outer membrane protein [K12340]
  lpxA (FTO60_07255): acyl-ACP--UDP-N-acetylglucosamine O-acyltransferase [K00677; EC 2.3.1.129]
  FTO60_06755: DUF2156 domain-containing protein [K14205; EC 2.3.2.3]
